RNA polymerase - Corynebacterium glaucum
KEGG pathway cgv03020
Organism: Corynebacterium glaucum (Prokaryotes > Bacteria > Actinomycetota > Corynebacterium)
Genes are placed on KEGG's reference pathway by orthology. The organism may not use every step.
Class: Genetic Information Processing > Transcription

[Genes]
  rpoB (CGLAU_01725): DNA-directed RNA polymerase subunit beta [K03043; EC 2.7.7.6]
  rpoC (CGLAU_01730): DNA-directed RNA polymerase subunit beta' [K03046; EC 2.7.7.6]
  rpoA (CGLAU_02130): DNA-directed RNA polymerase subunit alpha [K03040; EC 2.7.7.6]
  rpoZ (CGLAU_06820): DNA-directed RNA polymerase subunit omega [K03060; EC 2.7.7.6]
